A KEGG organism pathway
Organism: Brevibacterium sp. CS2 (Prokaryotes > Bacteria > Actinomycetota > Brevibacterium)
Projected from a reference pathway through KEGG orthologs, so not all of it need apply to this organism.

Interactions and regulation (reference wiring, genes placed by orthology):
* Key: -> activation, -| inhibition, => induced expression, =| repressed expression, --- binding, -+- dissociation, ..> indirect effect, -/- lost interaction, ... state change.
* FDF13_07135 [nagZ] -| FDF13_12505 [blaI] (indirect effect)
* FDF13_12505 [blaI] =| FDF13_07365 [penP]
* FDF13_07365 [penP] -| beta-Lactam antibiotics
* beta-Lactam antibiotics -| FDF13_12655 [ftsI]
* beta-Lactam antibiotics -> FDF13_12510 [blaR1]
* FDF13_12510 [blaR1] -| FDF13_12505 [blaI]

Genes:
* FDF13_07135: glycosyl hydrolase [K01207; EC 3.2.1.52]
* FDF13_12510: M56 family metallopeptidase [K02172]
* FDF13_12505: BlaI/MecI/CopY family transcriptional regulator [K02171]
* FDF13_07365: serine hydrolase [K17836; EC 3.5.2.6]
* FDF13_12655: penicillin-binding protein 2 [K03587; EC 3.4.16.4]

The pathway described above: beta-Lactam resistance - Brevibacterium sp. CS2
KEGG pathway bri01501
Class: Human Diseases > Drug resistance: antimicrobial

The beta-lactam antibiotics are the most widely used group of antibiotics, which exert their effect by interfering with the structural crosslinking of peptidoglycans in bacterial cell walls. Over the past decades, a rapid increase in the number of beta-lactam-resistant clinical isolates is observed. Bacterial resistance to beta-lactam antibiotics can be achieved by any of the following strategies: producing inactivating enzymes called beta-lactamases, altering the beta-lactam targets of penicillin-binding proteins (PBPs), reducing transport of beta-lactams into the periplasmic space via changes in porins, and using the mechanisms for exclusion of beta-lactams by way of efflux pumps. Resistance may result from intrinsic properties of organisms, through gene mutations, and through plasmid- and transposon-specified genes.

Modules complete in this genome:
* beta-Lactam resistance, Bla system (M00627)
